Phosphatidylserine biosynthesis in Gopherus agassizii

Class: Phospholipid metabolism. Proteins placed by automatic annotation (unreviewed entries).

Member: L-serine-phosphatidylethanolamine phosphatidyltransferase (EC 2.7.8.29). Genes: ENSGAGG00000012990.1 (A0A452HR47)
  a 1,2-diacyl-sn-glycero-3-phosphoethanolamine + L-serine = a 1,2-diacyl-sn-glycero-3-phospho-L-serine + ethanolamine [RHEA:27606]
  1-octadecanoyl-2-(5Z,8Z,11Z,14Z)-eicosatetraenoyl-sn-glycero-3-phosphoethanolamine + L-serine = 1-octadecanoyl-2-(5Z,8Z,11Z,14Z)-eicosatetraenoyl-sn-glycero-3-phosphoserine + ethanolamine [RHEA:41500]
  1-octadecanoyl-2-(4Z,7Z,10Z,13Z,16Z,19Z-docosahexaenoyl)-sn-glycero-3-phosphoethanolamine + L-serine = 1-octadecanoyl-2-(4Z,7Z,10Z,13Z,16Z,19Z-docosahexaenoyl)-sn-glycero-3-phosphoserine + ethanolamine [RHEA:41492]
  1-hexadecanoyl-2-(9Z-octadecenoyl)-sn-glycero-3-phosphoethanolamine + L-serine = 1-hexadecanoyl-2-(9Z-octadecenoyl)-sn-glycero-3-phospho-L-serine + ethanolamine [RHEA:41484]
  1-(1Z-octadecenyl)-2-(9Z-octadecenoyl)-sn-glycero-3-phosphoethanolamine + L-serine = 1-(1Z-octadecenyl)-2-(9Z-octadecenoyl)-sn-glycero-3-phospho-L-serine + ethanolamine [RHEA:41600]
  1-(1Z-octadecenyl)-2-(4Z,7Z,10Z,13Z,16Z,19Z-docosahexaenoyl)-sn-glycero-3-phosphoethanolamine + L-serine = 1-(1Z-octadecenyl)-2-(4Z,7Z,10Z,13Z,16Z,19Z-docosahexaenoyl)-sn-glycero-3-phospho-L-serine + ethanolamine [RHEA:41496]
  1-(1Z-octadecenyl)-2-(5Z,8Z,11Z,14Z- eicosatetraenoyl)-sn-glycero-3-phosphoethanolamine + L-serine = 1-(1Z-octadecenyl)-2-(5Z,8Z,11Z,14Z-eicosatetraenoyl)-sn-glycero-3-phospho-L-serine + ethanolamine [RHEA:41604]
  1-octadecanoyl-2-(9Z-octadecenoyl)-sn-glycero-3-phosphoethanolamine + L-serine = 1-octadecanoyl-2-(9Z-octadecenoyl)-sn-glycero-3-phospho-L-serine + ethanolamine [RHEA:40795]
  1-hexadecanoyl-2-(4Z,7Z,10Z,13Z,16Z,19Z-docosahexaenoyl)-sn-glycero-3-phosphoethanolamine + L-serine = 1-hexadecanoyl-2-(4Z,7Z,10Z,13Z,16Z,19Z-docosahexaenoyl)-sn-glycero-3-phosphoserine + ethanolamine [RHEA:41488]
Member: L-serine-phosphatidylethanolamine phosphatidyltransferase (EC 2.7.8.29). Genes: ENSGAGG00000020246.1 (A0A452IJ29)
  a 1,2-diacyl-sn-glycero-3-phosphoethanolamine + L-serine = a 1,2-diacyl-sn-glycero-3-phospho-L-serine + ethanolamine [RHEA:27606]
  a 1,2-diacyl-sn-glycero-3-phosphocholine + L-serine = a 1,2-diacyl-sn-glycero-3-phospho-L-serine + choline [RHEA:45088]
